Organism: Afipia broomeae ATCC 49717. Proteins placed by automatic annotation (unreviewed entries).

Sub-pathway: glycolate from 2-phosphoglycolate
Step 1 of 1: phosphoglycolate phosphatase (EC 3.1.3.18). Genes: HMPREF9695_01296 (K8PN40)
  2-phosphoglycolate + H2O = glycolate + phosphate [RHEA:14369]

Pathway: glycolate biosynthesis (organic acid metabolism) in Afipia broomeae ATCC 49717.
